Purine nucleoside salvage in Streptomyces pacificus

Class: Purine metabolism. Proteins placed by automatic annotation (unreviewed entries).

Member: purine-nucleoside phosphorylase (EC 2.4.2.1). Genes: SCWH03_34080 (A0A6A0AXR0)
  a purine D-ribonucleoside + phosphate = a purine nucleobase + alpha-D-ribose 1-phosphate [RHEA:19805]
Member: purine-nucleoside phosphorylase (EC 2.4.2.1). Genes: SCWH03_21960 (A0A6A0AVJ9)
  a purine 2'-deoxy-D-ribonucleoside + phosphate = a purine nucleobase + 2-deoxy-alpha-D-ribose 1-phosphate [RHEA:36431]
